Organism: Geodermatophilus nigrescens. Proteins placed by automatic annotation (unreviewed entries).

Sub-pathway: phenylpyruvate from prephenate
Step 1 of 1: prephenate dehydratase (EC 4.2.1.51). Genes: pheA (SAMN05444351_0103, A0A1M5CUU6)
  prephenate + H(+) = 3-phenylpyruvate + CO2 + H2O [RHEA:21648]

Pathway: L-phenylalanine biosynthesis (amino-acid biosynthesis) in Geodermatophilus nigrescens.
